A KEGG organism pathway
Organism: Cryptococcus deneoformans JEC21 (Eukaryotes > Fungi > Basidiomycetes > Tremellomycetes)
Genes are placed on KEGG's reference pathway by orthology. The organism may not use every step.

## Interactions and regulation (reference wiring, genes placed by orthology)
CND01940 [RAPTOR]/CNA03060 [RAPTOR] binds CNF03740 [MTOR].
CNF03740 [MTOR] binds CNM01130 [MLST8].
The complex of CND01940 [RAPTOR]/CNA03060 [RAPTOR] + CNF03740 [MTOR] + CNM01130 [MLST8] inhibits the complex of CNL06100 [ULK2] + CNA07560 [ATG13] + CND05360 [ATG11] + CNE03125 [ATG101] by phosphorylation.
The complex of CND01940 [RAPTOR]/CNA03060 [RAPTOR] + CNF03740 [MTOR] + CNM01130 [MLST8] activates CNA03170 [IGBP1].
CNA03170 [IGBP1] activates CNE03610 [PPP2C].
CNE03610 [PPP2C] inhibits the complex of CNL06100 [ULK2] + CNA07560 [ATG13] + CND05360 [ATG11] + CNE03125 [ATG101] by dephosphorylation.
CNL06100 [ULK2] activates CNA07560 [ATG13].
CNA07560 [ATG13] binds CNE03125 [ATG101] and CND05360 [ATG11].
CND05360 [ATG11] binds CNE03125 [ATG101].
CNB03120 [PIK3C3] activates 1-Phosphatidyl-D-myo-inositol by phosphorylation.
CNN02410 [ATG5] binds CNE03115 [ATG12].
The complex of CNE03115 [ATG12] + CNN02410 [ATG5] indirectly activates CNA07930 [GABARAP].
The complex of CNE03115 [ATG12] + CNN02410 [ATG5] activates CNK00360 [ATG3].
CNK00360 [ATG3] activates CNA07930 [GABARAP].
CNK01520 [ATG4] activates CNA07930 [GABARAP].
CNK01520 [ATG4] inhibits the complex of CNA07930 [GABARAP] + Phosphatidylethanolamine.
CNI00160 [ATG7] activates CNE03115 [ATG12] and CNA07930 [GABARAP].

## Genes
CND01940: conserved hypothetical protein [K07204]
CNA03060: hypothetical protein [K07204]
CNF03740: phosphatidylinositol 3-kinase TOR1 [K07203; EC 2.7.11.1]
CNM01130: conserved hypothetical protein [K08266]
CNL06100: serine/threonine kinase, putative [K08269; EC 2.7.11.1]
CNA07560: hypothetical protein [K08331]
CNE03125: hypothetical protein [K19730]
CND05360: conserved hypothetical protein [K08330]
CNA03170: conserved hypothetical protein [K17606]
CNE03610: protein phosphatase type 2A, putative [K04382; EC 3.1.3.16]
CND05590: autophagic vacuole formation-related protein, putative [K17907]
CNB00700: conserved hypothetical protein [K17906]
CNE02750: autophagy-related protein, putative [K17908]
CNC02730: conserved hypothetical protein [K08334]
CNB03120: phosphatidylinositol 3-kinase, putative [K00914; EC 2.7.1.137]
CNK01680: conserved hypothetical protein [K08333; EC 2.7.11.1]
CNE03115: hypothetical protein [K08336]
CNN02410: expressed protein [K08339]
CNI00160: ubiquitin-like conjugating enzyme, putative [K08337]
CNK00360: autophagy-related protein, putative [K08343]
CNA07930: microtubule binding protein, putative [K08341]
CNK01520: conserved hypothetical protein [K08342; EC 3.4.22.-]

This pathway is Autophagy - other - Cryptococcus deneoformans JEC21.
KEGG pathway cne04136
Class: Cellular Processes > Transport and catabolism
